UMP biosynthesis via salvage pathway in Halopenitus persicus

Class: Pyrimidine metabolism. Proteins placed by automatic annotation (unreviewed entries).

Sub-pathway: UMP from uracil
Step 1 of 1: uracil phosphoribosyltransferase (EC 2.4.2.9). Genes: upp (SAMN05216564_106200, A0A1H3KX54)
  UMP + diphosphate = 5-phospho-alpha-D-ribose 1-diphosphate + uracil [RHEA:13017]
